Purine biosynthesis in Acidisoma PAMC 29798

Genome GCF_030252425.1 (Alphaproteobacteria); 17 of 20 orthologous groups present.

- PurF, Glutamine phosphoribosylpyrophosphate amidotransferase (COG0034; EC 2.4.2.14): QP803_RS06785 (WP_284947028.1, 494 aa)
- PurD, Phosphoribosylamine-glycine ligase (COG0151; EC 6.3.4.13): QP803_RS11695 (WP_284943656.1, 421 aa)
- PurN, Folate-dependent phosphoribosylglycinamide formyltransferase (COG0299; EC 2.1.2.2): QP803_RS00785 (WP_284945784.1, 201 aa)
- PurU, Formyltetrahydrofolate hydrolase (COG0788; EC 3.5.1.10): QP803_RS00695 (WP_284945767.1, 295 aa)
- PurL1, Phosphoribosylformylglycinamidine (FGAM) synthase, synthetase domain (COG0046; EC 6.3.5.3): QP803_RS06925 (WP_284947051.1, 729 aa)
- PurL2, Phosphoribosylformylglycinamidine (FGAM) synthase, glutamine amidotransferase domain (COG0047; EC 6.3.5.3): QP803_RS06920 (WP_284947844.1, 231 aa)
- PurS, Phosphoribosylformylglycinamidine (FGAM) synthase, PurS subunit (COG1828; EC 6.3.5.3): QP803_RS06915 (WP_284947050.1, 79 aa)
- PurM, Phosphoribosylaminoimidazole (AIR) synthetase (COG0150; EC 6.3.3.1): QP803_RS00790 (WP_284945785.1, 358 aa)
- PurK, Phosphoribosylaminoimidazole carboxylase (NCAIR synthetase) (COG0026; EC 6.3.4.18): QP803_RS20105 (WP_284947983.1, 378 aa)
- PurE, Phosphoribosylcarboxyaminoimidazole (NCAIR) mutase (COG0041; EC 5.4.99.18): QP803_RS20110 (WP_284947984.1, 166 aa)
- PurC, Phosphoribosylaminoimidazole-succinocarboxamide (SAICAR) synthase (COG0152; EC 6.3.2.6): QP803_RS06910 (WP_284947049.1, 254 aa)
- PurB, Adenylosuccinate lyase (COG0015; EC 4.3.2.2): QP803_RS08900 (WP_284947410.1, 449 aa)
- PurH, Phosphoribosylaminoimidazolecarboxamide formyltransferase (AICAR transformylase) (COG0138; EC 2.1.2.3): QP803_RS01325 (WP_284945881.1, 523 aa)
- PurA, Adenylosuccinate synthase (COG0104; EC 6.3.4.4): QP803_RS13825 (WP_284944050.1, 429 aa)
- GuaB, IMP dehydrogenase/GMP reductase (COG0516; EC 1.1.1.205): QP803_RS09305 (WP_284947486.1, 511 aa)
- GuaA1, GMP synthase, glutamine amidotransferase domain (COG0518; EC 6.3.5.2): QP803_RS09290 (WP_284947483.1, 522 aa)
- GuaA2, GMP synthase, PP-ATPase domain/subunit (COG0519; EC 6.3.5.2): QP803_RS09290 (WP_284947483.1, 522 aa)
Not found in this genome: PurT (COG0027), PurP (COG1759), PurO (COG3363)
